One subsystem of EMBL GEMs Glutamicibacter arilaitensis Re117, a genome-scale metabolic model of Glutamicibacter arilaitensis Re117: 7 reactions and 9 genes.
The model file names no subsystems; reactions are grouped by the subsystem or pathway that their identifiers have in BiGG, VMH, KEGG or MetaCyc, so a group may be only a fragment of its pathway.

1. Alanine racemase, EC 5.1.1.1
   L-Alanine <=> D-Alanine  (cytosol)
   Genes: alr [WP_013349643_1]

2. D-Amino acid dehydrogenase, EC 1.4.99.1
   D-Alanine + Flavin adenine dinucleotide oxidized + H2O => Flavin adenine dinucleotide reduced + Ammonium + Pyruvate  (cytosol)
   Genes: AARI_RS02130 [WP_013347734_1]

3. L-alanine transaminase, EC 2.6.1.2
   2-Oxoglutarate + L-Alanine <=> L-Glutamate + Pyruvate  (cytosol)
   Genes: AARI_RS12130 [WP_013349587_1]

4. Aspartate transaminase, EC 2.6.1.1
   2-Oxoglutarate + L-Aspartate <=> L-Glutamate + Oxaloacetate  (cytosol)
   Genes: dapC [WP_013349520_1] or AARI_RS12130 [WP_013349587_1] or AARI_RS12820 [WP_013349705_1] or AARI_RS15530 [WP_013350223_1]

5. Aspartate semialdehyde dehydrogenase  irreversible, EC 1.2.1.11
   4-Phospho-L-aspartate + H+ + Nicotinamide adenine dinucleotide phosphate - reduced => L-Aspartate 4-semialdehyde + Nicotinamide adenine dinucleotide phosphate + Phosphate  (cytosol)
   Genes: asd [WP_041648934_1]

6. L-aspartate oxidase, EC 1.4.3.2
   L-Aspartate + H2O + O2 => Hydrogen peroxide + Ammonium + Oxaloacetate  (cytosol)
   Genes: AARI_RS07355 [WP_013348694_1]

7. L-aspartase, EC 4.3.1.1
   L-Aspartate => Fumarate + Ammonium  (cytosol)
   Genes: AARI_RS15270 [WP_013350172_1]

Subsystem: Alanine and Aspartate Metabolism